Pathway: Valine, leucine and isoleucine degradation - Tenacibaculum ovolyticum
KEGG pathway tov00280
Organism: Tenacibaculum ovolyticum (Prokaryotes > Bacteria > Bacteroidota > Tenacibaculum)
Derived from the reference map by orthology, which does not show that the pathway is active here.
Class: Metabolism > Amino acid metabolism

## Propanoyl-CoA metabolism, propanoyl-CoA => succinyl-CoA (module M00741, partly present)
(1) Propanoyl-CoA => (S)-Methylmalonyl-CoA. Reaction R01859. No gene is listed for this step.
(2) (S)-Methylmalonyl-CoA <=> (R)-Methylmalonyl-CoA. (R)-Methylmalonyl-CoA <=> (S)-Methylmalonyl-CoA (R02765, EC 5.1.99.1). Catalysed by methylmalonyl-CoA/ethylmalonyl-CoA epimerase: mce (PG911_02170).
(3) (R)-Methylmalonyl-CoA <=> Succinyl-CoA (R00833, EC 5.4.99.2). Catalysed by methylmalonyl-CoA mutase: PG911_16115, scpA (PG911_16120).

## Further reactions
- L-Leucine <=> 4-Methyl-2-oxopentanoate. L-Leucine + 2-Oxoglutarate <=> 4-Methyl-2-oxopentanoate + L-Glutamate (R01090, EC 2.6.1.42). Catalysed by branched-chain amino acid aminotransferase: PG911_13220, PG911_14195, PG911_15485.
- Enzyme N6-(dihydrolipoyl)lysine => Enzyme N6-(lipoyl)lysine. Enzyme N6-(dihydrolipoyl)lysine + NAD+ <=> Enzyme N6-(lipoyl)lysine + NADH + H+ (R07618, EC 1.8.1.4). Catalysed by dihydrolipoyl dehydrogenase: lpdA (PG911_11885), lpdA (PG911_02750).
- 3-Methylcrotonyl-CoA => 3-Methylglutaconyl-CoA. ATP + 3-Methylcrotonyl-CoA + HCO3- <=> ADP + Orthophosphate + 3-Methylglutaconyl-CoA (R04138, EC 6.4.1.4). Catalysed by 3-methylcrotonyl-CoA carboxylase beta subunit: PG911_12250.
- (S)-3-Hydroxy-3-methylglutaryl-CoA => Acetoacetate. (S)-3-Hydroxy-3-methylglutaryl-CoA <=> Acetyl-CoA + Acetoacetate (R01360, EC 4.1.3.4). Catalysed by hydroxymethylglutaryl-CoA lyase: PG911_12390.
- L-Leucine <=> 4-Methyl-2-oxopentanoate. L-Leucine + H2O + NAD+ <=> 4-Methyl-2-oxopentanoate + Ammonia + NADH + H+ (R01088, EC 1.4.1.9). Catalysed by leucine dehydrogenase: PG911_05170.
- 2-Methylacetoacetyl-CoA => Propanoyl-CoA + Acetyl-CoA. Propanoyl-CoA + Acetyl-CoA <=> CoA + 2-Methylacetoacetyl-CoA (R00927, EC 2.3.1.16). Catalysed by acetyl-CoA acyltransferase: PG911_03320.
- Acetyl-CoA <=> Acetoacetyl-CoA. 2 Acetyl-CoA <=> CoA + Acetoacetyl-CoA (R00238, EC 2.3.1.16, 2.3.1.9). Catalysed by acetyl-CoA C-acetyltransferase: PG911_14345; acetyl-CoA acyltransferase: PG911_03320.
- (S)-Methylmalonate semialdehyde => Methylmalonate. (S)-Methylmalonate semialdehyde + NAD+ + H2O <=> Methylmalonate + NADH + H+ (R03869, EC 1.2.1.3). Catalysed by aldehyde dehydrogenase (NAD+): PG911_02950.
- Acetoacetate <=> Acetoacetyl-CoA. Succinyl-CoA + Acetoacetate <=> Succinate + Acetoacetyl-CoA (R00410, EC 2.8.3.5). Catalysed by 3-oxoacid CoA-transferase subunit A: PG911_18400; 3-oxoacid CoA-transferase subunit B: PG911_18395.
- L-Valine <=> 3-Methyl-2-oxobutanoic acid. L-Valine + 2-Oxoglutarate <=> 3-Methyl-2-oxobutanoic acid + L-Glutamate (R01214, EC 2.6.1.42). Catalysed by branched-chain amino acid aminotransferase: PG911_13220, PG911_14195, PG911_15485.
- L-Valine <=> 3-Methyl-2-oxobutanoic acid. L-Valine + H2O + NAD+ <=> 3-Methyl-2-oxobutanoic acid + Ammonia + NADH + H+ (R01434, EC 1.4.1.9). Catalysed by leucine dehydrogenase: PG911_05170.
- L-Isoleucine <=> (S)-3-Methyl-2-oxopentanoic acid. L-Isoleucine + 2-Oxoglutarate <=> (S)-3-Methyl-2-oxopentanoic acid + L-Glutamate (R02199, EC 2.6.1.42). Catalysed by branched-chain amino acid aminotransferase: PG911_13220, PG911_14195, PG911_15485.
